# RNA biosynthesis > transcriptional regulation > transcription factor (E2F)

Organism: Salvia bowleyana
Source: MapMan bin assignment (PLAZA 5.0)

Genes assigned to this bin (5):
SalBow1G1745 SalBow1G5196 SalBow5G5244 SalBow6G4159 SalBow7G4306

Identifier: 15.5.10
Parent bin: RNA biosynthesis > transcriptional regulation
